Pathway: Thiamine metabolism - Rothia amarae
KEGG pathway rama00730
Organism: Rothia amarae (Prokaryotes > Bacteria > Actinomycetota > Rothia)
Projected from a reference pathway through KEGG orthologs, so not all of it need apply to this organism.
Only part of this genome's gene assignments is listed here.
Class: Metabolism > Metabolism of cofactors and vitamins

Thiamine salvage pathway, HMP/HET => TMP (module M00899, complete in this genome):
Step 1: 5-(2-Hydroxyethyl)-4-methylthiazole => 4-Methyl-5-(2-phosphooxyethyl)thiazole. ATP + 5-(2-Hydroxyethyl)-4-methylthiazole <=> ADP + 4-Methyl-5-(2-phosphooxyethyl)thiazole (R04448, EC 2.7.1.50). Catalysed by hydroxyethylthiazole kinase: thiM (IDM48_07130).
Step 2: New starting compound: 4-Amino-5-hydroxymethyl-2-methylpyrimidine => 4-Amino-2-methyl-5-(phosphooxymethyl)pyrimidine. Reaction R03471.
Step 3: 4-Amino-2-methyl-5-(phosphooxymethyl)pyrimidine => 4-Amino-5-hydroxymethyl-2-methylpyrimidine diphosphate. Reaction R04509.
Step 4: 4-Amino-5-hydroxymethyl-2-methylpyrimidine diphosphate + 4-Methyl-5-(2-phosphooxyethyl)thiazole => Thiamin monophosphate. 4-Amino-5-hydroxymethyl-2-methylpyrimidine diphosphate + 4-Methyl-5-(2-phosphooxyethyl)thiazole <=> Diphosphate + Thiamin monophosphate (R03223, EC 2.5.1.3). Catalysed by thiamine-phosphate pyrophosphorylase: thiE (IDM48_07135).

Further reactions:
- 4-Amino-5-hydroxymethyl-2-methylpyrimidine diphosphate + 2-(2-Carboxy-4-methylthiazol-5-yl)ethyl phosphate => Thiamin monophosphate. 4-Amino-5-hydroxymethyl-2-methylpyrimidine diphosphate + 2-(2-Carboxy-4-methylthiazol-5-yl)ethyl phosphate <=> Thiamin monophosphate + Diphosphate + CO2 (R10712, EC 2.5.1.3). Catalysed by thiamine-phosphate pyrophosphorylase: thiE.
- Thiamin monophosphate => Thiamin diphosphate. ATP + Thiamin monophosphate <=> ADP + Thiamin diphosphate (R00617, EC 2.7.4.16). Catalysed by thiamine-monophosphate kinase: thiL (IDM48_05160).
- Thiamin monophosphate => Thiamine. Thiamin monophosphate + H2O <=> Thiamine + Orthophosphate (R02135, EC 3.1.3.100). Catalysed by ribosome biogenesis GTPase / thiamine phosphate phosphatase: rsgA (IDM48_00550), rsgA (IDM48_04615).
- Thiamin diphosphate => Thiamin monophosphate. Thiamin diphosphate + H2O <=> Thiamin monophosphate + Orthophosphate (R00615, EC 3.6.1.-). Catalysed by ribosome biogenesis GTPase / thiamine phosphate phosphatase: rsgA.

Modules complete in this genome:
- Thiamine salvage pathway, HMP/HET => TMP (M00899)
